Organism: Solanum tuberosum
Source: MapMan bin assignment (PLAZA 5.0)

Genes assigned to this bin (1):
- LOC102602760 (uncharacterized LOC102602760)

MapMan bin: Vesicle trafficking > post-Golgi trafficking > vesicle tethering > RAB-GTPase membrane association > RAB-GTPase geranylgeranyltransferase (RGT) complex > subunit alpha
Identifier: 22.3.4.4.1.1
Parent bin: Vesicle trafficking > post-Golgi trafficking > vesicle tethering > RAB-GTPase membrane association > RAB-GTPase geranylgeranyltransferase (RGT) complex
